Glyoxylate cycle in Schinkia azotoformans LMG 9581

Class: Carbohydrate metabolism. Proteins placed by automatic annotation (unreviewed entries).

Sub-pathway: (S)-malate from isocitrate
Step 2 of 2: malate synthase (EC 2.3.3.9). Genes: glcB (BAZO_18638, K6CS19)
  glyoxylate + acetyl-CoA + H2O = (S)-malate + CoA + H(+) [RHEA:18181]
